Organism: Geotalea uraniireducens Rf4. Proteins placed by automatic annotation (unreviewed entries).

Sub-pathway: N(2)-acetyl-L-ornithine from L-glutamate
Step 1 of 4: amino-acid N-acetyltransferase (EC 2.3.1.1); glutamate N-acetyltransferase (EC 2.3.1.35). Genes: argJ (Gura_1795, A5GEY0)
  L-glutamate + acetyl-CoA = N-acetyl-L-glutamate + CoA + H(+) [RHEA:24292]
  N(2)-acetyl-L-ornithine + L-glutamate = N-acetyl-L-glutamate + L-ornithine [RHEA:15349]
Step 4 of 4: acetylornithine transaminase (EC 2.6.1.11). Genes: argD (Gura_0226, A5GDA2)
  N(2)-acetyl-L-ornithine + 2-oxoglutarate = N-acetyl-L-glutamate 5-semialdehyde + L-glutamate [RHEA:18049]

Sub-pathway: carbamoyl phosphate from bicarbonate
Step 1 of 1: carbamoyl-phosphate synthase (glutamine-hydrolyzing) (EC 6.3.5.5). Genes: carA (Gura_1858, A5GF43)
  hydrogencarbonate + L-glutamine + 2 ATP + H2O = carbamoyl phosphate + L-glutamate + 2 ADP + phosphate + 2 H(+) [RHEA:18633]
  L-glutamine + H2O = L-glutamate + NH4(+) [RHEA:15889]
Step 1 of 1: carbamoyl-phosphate synthase (glutamine-hydrolyzing) (EC 6.3.5.5); carbamoyl-phosphate synthase (ammonia) (EC 6.3.4.16). Genes: carB (Gura_1864, A5GF49)
  hydrogencarbonate + L-glutamine + 2 ATP + H2O = carbamoyl phosphate + L-glutamate + 2 ADP + phosphate + 2 H(+) [RHEA:18633]
  hydrogencarbonate + NH4(+) + 2 ATP = carbamoyl phosphate + 2 ADP + phosphate + 2 H(+) [RHEA:18029]

Pathway: L-arginine biosynthesis (amino-acid biosynthesis) in Geotalea uraniireducens Rf4.
